Pathway: Amoebiasis - Mesocricetus auratus (golden hamster)
KEGG pathway maua05146
Organism: Mesocricetus auratus (golden hamster) (Eukaryotes > Animals > Mammals > Rodents)
The steps and any description are KEGG's general ones. This genome's genes are matched to them by orthology.
Class: Human Diseases > Infectious disease: parasitic

Entamoeba histolytica, an extracellular protozoan parasite is a human pathogen that invades the intestinal epithelium. Infection occurs on ingestion of contaminated water and food. The pathogenesis of amoebiasis begins with parasite attachment and disruption of the intestinal mucus layer, followed by apoptosis of host epithelial cells. Intestinal tissue destruction causes severe dysentery and ulcerations in amoebic colitis. Several amoebic proteins such as lectins, cysteine proteineases, and amoebapores are associated with the invasion process. The parasite can cause extraintestinal infection like amoebic liver abscess by evading immune response.

## Interactions and regulation (reference wiring, genes placed by orthology)
Key: -> activation, -| inhibition, => induced expression, =| repressed expression, --- binding, -+- dissociation, ..> indirect effect, -/- lost interaction, ... state change.
Hspb1 -| Nfkb1/Rela (indirect effect)
Gnaq group (Gnaq, Gna11, Gna15, 101825095 [GNA14]) -> Plcb1 group (Plcb1, Plcb3, Plcb4, Plcb2) (indirect effect)
Plcb1 group -> Prkca/Prkcb/Prkcg via Diacylglycerol
Gnas/Gnal/101834284 [GNAS] -> Adcy1 (indirect effect)
Il1b -> Il1r1/Il1r2
Il1r1/Il1r2 -> Nfkb1/Rela (indirect effect)
the complex of Cd14 + Tlr2/Tlr4 -> Nfkb1/Rela (indirect effect)
Itgb2/Itgam -> Pik3r2 group (Pik3r2, Pik3r1, Pik3cb, Pik3cd, Pik3ca, 101831400 [PIK3R1_2_3])
Pik3r2 group -> Hydrogen peroxide (indirect effect)
Prdx1/121142825 [PRDX1] -| Hydrogen peroxide
Serpinb10/101843017 [SERPINB] -| 101822759 [CTSG]

## Genes
Pik3cb (101823280): phosphatidylinositol 4,5-bisphosphate 3-kinase catalytic subunit beta isoform [K00922; EC 2.7.1.153]
Pik3cd (101828739): phosphatidylinositol 4,5-bisphosphate 3-kinase catalytic subunit delta isoform isoform X4 [K00922; EC 2.7.1.153]
Pik3ca (101843471): phosphatidylinositol 4,5-bisphosphate 3-kinase catalytic subunit alpha isoform [K00922; EC 2.7.1.153]
101822759: cathepsin G [K01319; EC 3.4.21.20]
Arg1 (101825450): arginase-1 [K01476; EC 3.5.3.1]
Arg2 (101825479): arginase-2, mitochondrial [K01476; EC 3.5.3.1]
Casp3 (101828960): caspase-3 [K02187; EC 3.4.22.56]
Nfkb1 (101839499): nuclear factor NF-kappa-B p105 subunit isoform X1 [K02580]
Pik3r2 (101829045): phosphatidylinositol 3-kinase regulatory subunit beta isoform X2 [K02649]
101831400: phosphatidylinositol 3-kinase regulatory subunit gamma isoform X1 [K02649]
Pik3r1 (101835039): phosphatidylinositol 3-kinase regulatory subunit alpha isoform X1 [K02649]
Prkca (101837515): protein kinase C alpha type isoform X1 [K02677; EC 2.7.11.13]
Tnf (101843732): tumor necrosis factor [K03156]
C8a (101844815): complement component C8 alpha chain [K03997]
C8b (101822474): complement component C8 beta chain isoform X2 [K03998]
C8g (101844697): complement component C8 gamma chain isoform X3 [K03999]
C9 (101824004): complement component C9 [K04000]
Prkaca (101840885): cAMP-dependent protein kinase catalytic subunit alpha isoform X1 [K04345; EC 2.7.11.11]
Prkacb (101841299): cAMP-dependent protein kinase catalytic subunit beta isoform X1 [K04345; EC 2.7.11.11]
Il1r1 (101823176): interleukin-1 receptor type 1 isoform X1 [K04386]
Il1r2 (101842359): interleukin-1 receptor type 2 isoform X1 [K04387]
Cd14 (101839548): monocyte differentiation antigen CD14 [K04391]
Hspb1 (101844946): heat shock protein beta-1 [K04455]
Il1b (101839008): interleukin-1 beta [K04519]
101834284: neuroendocrine secretory protein 55 [K04632]
Gnas (101834728): guanine nucleotide-binding protein G(s) subunit alpha [K04632]
Gnal (101826012): guanine nucleotide-binding protein G(olf) subunit alpha isoform X1 [K04633]
Gnaq (101825355): guanine nucleotide-binding protein G(q) subunit alpha [K04634]
Gna11 (101839416): guanine nucleotide-binding protein subunit alpha-11 [K04635]
101825095: guanine nucleotide-binding protein subunit alpha-14 [K04636]
Gna15 (101839158): guanine nucleotide-binding protein subunit alpha-15 isoform X1 [K04637]
Ifng (101825431): interferon gamma precursor [K04687]
Rela (101831177): transcription factor p65 isoform X1 [K04735]
Il6 (101839443): interleukin-6 [K05405]
Il12a (101844248): interleukin-12 subunit alpha precursor [K05406]
Il12b (101843678): interleukin-12 subunit beta precursor [K05425]
Csf2 (101841789): granulocyte-macrophage colony-stimulating factor [K05427]
Il10 (101840942): interleukin-10 [K05443]
101827575: C-X-C motif chemokine 2-like [K05505]
101834882: C-X-C motif chemokine 2 [K05505]
121140874: growth-regulated alpha protein [K05505]
Lamc1 (101830595): laminin subunit gamma-1 [K05635]
Lamb1 (101830978): laminin subunit beta-1 [K05636]
Lama2 (101822630): laminin subunit alpha-2 isoform X1 [K05637]
Lama1 (101824731): laminin subunit alpha-1 [K05637]
Actn1 (101825458): alpha-actinin-1 isoform X1 [K05699]
Actn4 (101841237): alpha-actinin-4 isoform X1 [K05699]
Vcl (101829918): vinculin isoform X1 [K05700]
Fn1 (101826613): fibronectin isoform X1 [K05717]
Ptk2 (101843989): focal adhesion kinase 1 isoform X1 [K05725; EC 2.7.10.2]
Plcb1 (101830949): 1-phosphatidylinositol 4,5-bisphosphate phosphodiesterase beta-1 isoform X1 [K05858; EC 3.1.4.11]
Plcb3 (101834401): 1-phosphatidylinositol 4,5-bisphosphate phosphodiesterase beta-3 isoform X1 [K05858; EC 3.1.4.11]
Plcb4 (101834708): 1-phosphatidylinositol 4,5-bisphosphate phosphodiesterase beta-4 isoform X1 [K05858; EC 3.1.4.11]
Plcb2 (101842030): 1-phosphatidylinositol 4,5-bisphosphate phosphodiesterase beta-2 isoform X1 [K05858; EC 3.1.4.11]
Col1a2 (101826477): collagen alpha-2(I) chain [K06236]
Col1a1 (101844568): collagen alpha-1(I) chain isoform X1 [K06236]
Col4a2 (101832813): LOW QUALITY PROTEIN: collagen alpha-2(IV) chain [K06237]
Col4a1 (101833080): collagen alpha-1(IV) chain [K06237]
Col4a4 (101837630): collagen alpha-4(IV) chain [K06237]
Col4a3 (101837899): collagen alpha-3(IV) chain [K06237]
Col4a6 (101840042): collagen alpha-6(IV) chain [K06237]
Col4a5 (101840309): collagen alpha-5(IV) chain isoform X1 [K06237]
Lama5 (101837968): LOW QUALITY PROTEIN: laminin subunit alpha-5 [K06240]
Lama3 (101839171): laminin subunit alpha-3 isoform X1 [K06240]
Lama4 (101834813): laminin subunit alpha-4 [K06241]
Lamb2 (101842429): laminin subunit beta-2 isoform X1 [K06243]
Lamb3 (101834766): laminin subunit beta-3 [K06244]
Lamc2 (101824254): laminin subunit gamma-2 isoform X2 [K06246]
121136460: laminin, gamma 3 [K06247]
121137946: laminin, gamma 3 [K06247]
121138416: laminin, gamma 3 [K06247]
Cd1d (101840477): antigen-presenting glycoprotein CD1d isoform X2 [K06448]
Itgam (101843173): integrin alpha-M isoform X1 [K06461]
Itgb2 (101832272): integrin beta-2 [K06464]
Rab5a (101838485): ras-related protein Rab-5A [K07887]
Rab5b (101822596): ras-related protein Rab-5B [K07888]
Rab5c (101833039): ras-related protein Rab-5C [K07889]
Rab7a (101839102): ras-related protein Rab-7a [K07897; EC 3.6.5.2]
Rab7b (101837356): ras-related protein Rab-7b [K07898]
Adcy1 (101822607): adenylate cyclase type 1 [K08041; EC 4.6.1.1]
Tlr2 (101838156): toll-like receptor 2 isoform X1 [K10159]
Tlr4 (101824088): toll-like receptor 4 [K10160]
Muc2 (101832938): mucin-2 [K10955]
Nos2 (101823656): nitric oxide synthase, inducible [K13241; EC 1.14.13.39]
Prdx1 (101837954): peroxiredoxin-1 [K13279; EC 1.11.1.24]
121142825: peroxiredoxin-1-like [K13279; EC 1.11.1.24]
Tgfb1 (101834601): transforming growth factor beta-1 proprotein isoform X1 [K13375]
Tgfb2 (101832748): transforming growth factor beta-2 proprotein isoform X1 [K13376]
Tgfb3 (101840590): transforming growth factor beta-3 proprotein [K13377]
Serpinb10 (101831157): serpin B10 isoform X1 [K13963]
101843017: serpin B6-like [K13963]
Prkcb (101824743): protein kinase C beta type isoform X1 [K19662; EC 2.7.11.13]
Prkcg (101828136): LOW QUALITY PROTEIN: protein kinase C gamma type [K19663; EC 2.7.11.13]
Col3a1 (101823592): collagen type III alpha [K19720]
